superpathway of phylloquinol biosynthesis

Organism: Panicum virgatum
Source: SwitchgrassCyc enzyme list, placed on PMN pathways by enzyme name (computationally predicted pathway/genome database)

Steps:
[geranylgeranyl diphosphate biosynthesis]
1. (2E,6E)-farnesyl diphosphate + 3-methylbut-3-en-1-yl diphosphate => geranylgeranyl diphosphate + diphosphate (EC 2.5.1.29; FARNESYLTRANSTRANSFERASE-RXN)
   enzyme: geranylgeranyl diphosphate synthase, encoded by Pavir.6NG209512, Pavir.2KG508300, Pavir.1NG394900, Pavir.5NG447400, Pavir.5NG189243, Pavir.5NG447700, Pavir.5NG449120, Pavir.5NG447500, Pavir.5NG448680, Pavir.3NG258012, Pavir.3KG385200, Pavir.3KG207800, Pavir.1KG437800, Pavir.1KG437300, Pavir.5KG495200, Pavir.5KG158307, Pavir.5KG493500, Pavir.5KG158300, Pavir.2NG557903
[phytyl diphosphate biosynthesis]
2. geranylgeranyl diphosphate + NADPH + H+ => dihydrogeranylgeranyl diphosphate + NADP+ (EC 1.3.1; RXN-7658)
   enzyme: geranylgeranyl diphosphate reductase, encoded by Pavir.1NG418900, Pavir.5NG177000, Pavir.1KG508900, Pavir.5KG175900
3. dihydrogeranylgeranyl diphosphate + NADPH + H+ => tetrahydrogeranylgeranyl diphosphate + NADP+ (EC 1.3.1; RXN-7659)
   enzyme: dihydrogeranylgeranyl diphosphate reductase, encoded by Pavir.1NG418900, Pavir.5NG177000, Pavir.1KG508900, Pavir.5KG175900
4. tetrahydrogeranylgeranyl diphosphate + NADPH + H+ => phytyl diphosphate + NADP+ (EC 1.3.1; RXN-7660)
   enzyme: tetrahydrogeranylgeranyl diphosphate reductase, encoded by Pavir.1NG418900, Pavir.5NG177000, Pavir.1KG508900, Pavir.5KG175900
[2-carboxy-1,4-naphthoquinol biosynthesis]
5. chorismate => isochorismate (EC 5.4.4.2; ISOCHORSYN-RXN)
   enzyme: isochorismate synthase, encoded by Pavir.2KG294000, Pavir.2NG172003
6. H+ + isochorismate + 2-oxoglutarate => (1R,2S,5S,6S)-2-succinyl-5-enolpyruvyl-6-hydroxycyclohex-3-ene-1-carboxylate + CO2 (EC 2.2.1.9; 2.5.1.64-RXN)
   enzyme: 2-succinyl-5-enolpyruvyl-6-hydroxy-3-cyclohexene-1-carboxylate synthase, encoded by Pavir.1NG321238, Pavir.1KG352210, Pavir.5KG656200
7. (1R,2S,5S,6S)-2-succinyl-5-enolpyruvyl-6-hydroxycyclohex-3-ene-1-carboxylate => (1R,6R)-6-hydroxy-2-succinylcyclohexa-2,4-diene-1-carboxylate + pyruvate (EC 4.2.99.20; RXN-9310)
   enzyme: (1R,6R)-2-succinyl-6-hydroxy-2,4-cyclohexadiene-1-carboxylate synthase, encoded by Pavir.1NG321238, Pavir.5NG170981, Pavir.1KG352210, Pavir.5KG656200, Pavir.5KG678500
8. (1R,6R)-6-hydroxy-2-succinylcyclohexa-2,4-diene-1-carboxylate => 2-succinylbenzoate + H2O (EC 4.2.1.113; O-SUCCINYLBENZOATE-COA-SYN-RXN)
   enzyme: o-succinylbenzoate synthase, encoded by Pavir.1NG321238, Pavir.1KG352210, Pavir.5KG656200
9. 2-succinylbenzoate + coenzyme A + ATP => 4-(2'-carboxyphenyl)-4-oxobutyryl-CoA + AMP + diphosphate (EC 6.2.1.26; O-SUCCINYLBENZOATE-COA-LIG-RXN)
   no enzyme is linked to this step in the database
10. H+ + 4-(2'-carboxyphenyl)-4-oxobutyryl-CoA => 1,4-dihydroxy-2-naphthoyl-CoA + H2O (EC 4.1.3.36; NAPHTHOATE-SYN-RXN)
   enzyme: 1,4-dihydroxy-2-naphthoyl-CoA synthase, encoded by Pavir.5NG419140, Pavir.5KG422700
11. 1,4-dihydroxy-2-naphthoyl-CoA + H2O => H+ + 1,4-dihydroxy-2-naphthoate + coenzyme A (EC 3.1.2.28; RXN-9311)
   enzyme: 1,4-dihydroxy-2-naphthoyl-CoA hydrolase, encoded by Pavir.9NG152973, Pavir.1NG321238, Pavir.3NG193307, Pavir.3NG192958, Pavir.9KG044200, Pavir.3NG260700, Pavir.9KG043900, Pavir.3KG137900, Pavir.3KG572800, Pavir.3KG137700, Pavir.1KG352210, Pavir.5KG656200, Pavir.9NG153000
[phylloquinol biosynthesis]
12. 1,4-dihydroxy-2-naphthoate + an oxidized electron carrier => 2-carboxy-1,4-naphthoquinone + a reduced two electron carrier (RXN-17066)
   no enzyme is linked to this step in the database
13. 2-carboxy-1,4-naphthoquinone + phytyl diphosphate + H+ => demethylphylloquinone + diphosphate + CO2 (EC 2.5.1.130; RXN-7568)
   enzyme: 1,4-dihydroxy-2-naphthoate phytyltransferase, encoded by Pavir.9KG645700, Pavir.9NG817277
14. demethylphylloquinone + NADPH + H+ => demethylphylloquinol + NADP+ (EC 1.6.5.12; RXN-17007)
   enzyme: demethylphylloquinone dehydrogenase, encoded by Pavir.4KG227900, Pavir.1NG022900, Pavir.4NG089600
15. S-adenosyl-L-methionine + demethylphylloquinol => phylloquinol + S-adenosyl-L-homocysteine + H+ (EC 2.1.1.329; RXN-7569)
   enzyme: demethylphylloquinol methyltransferase, encoded by Pavir.7KG245700, Pavir.7NG345400

Genes (49): Pavir.6NG209512, Pavir.2KG508300, Pavir.1NG394900, Pavir.5NG447400, Pavir.5NG189243, Pavir.5NG447700, Pavir.5NG449120, Pavir.5NG447500, Pavir.5NG448680, Pavir.3NG258012, Pavir.3KG385200, Pavir.3KG207800, Pavir.1KG437800, Pavir.1KG437300, Pavir.5KG495200, Pavir.5KG158307, Pavir.5KG493500, Pavir.5KG158300, Pavir.2NG557903, Pavir.1NG418900, Pavir.5NG177000, Pavir.1KG508900, Pavir.5KG175900, Pavir.2KG294000, Pavir.2NG172003, Pavir.1NG321238, Pavir.1KG352210, Pavir.5KG656200, Pavir.5NG170981, Pavir.5KG678500, Pavir.5NG419140, Pavir.5KG422700, Pavir.9NG152973, Pavir.3NG193307, Pavir.3NG192958, Pavir.9KG044200, Pavir.3NG260700, Pavir.9KG043900, Pavir.3KG137900, Pavir.3KG572800, Pavir.3KG137700, Pavir.9NG153000, Pavir.9KG645700, Pavir.9NG817277, Pavir.4KG227900, Pavir.1NG022900, Pavir.4NG089600, Pavir.7KG245700, Pavir.7NG345400

Identifier: PWY-5863
Synonyms: superpathway of phylloquinone biosynthesis
Pathway class: Phylloquinol Biosynthesis
Sub-pathways: geranylgeranyl diphosphate biosynthesis; phytyl diphosphate biosynthesis; 2-carboxy-1,4-naphthoquinol biosynthesis; phylloquinol biosynthesis
Linked pathways: (2E,6E)-farnesyl diphosphate -> trans, trans-farnesyl diphosphate biosynthesis; chorismate -> chorismate biosynthesis I

Summary (from the reference record of this pathway):
General Background: Phylloquinone (vitamin K1, 2-methyl-3-phytyl-1,4-naphthoquinone) acts as the electron transfer cofactor A1 of photosystem I (PS I) in higher plants and cyanobacteria. In non-photosynthetic microbes the very similar compound a menaquinone plays an essential role in several anaerobic electron transport systems [PMID 8626063]. The chemical structure of menaquinone (vitamin K2) exhibits a partly unsaturated side chain consisting most often 7 prenyl units, whereas phylloquinone consists of a mostly saturated phytyl side chain of 4 units [PMID 15686525]. The biosynthesis of phylloquinone was studied in detail in the cyanobacterium Synechocystis sp. PCC 6803 and the genes encoding enzymes of this pathway were identified by comparison with genes encoding enzymes of the menaquinone biosynthetic pathway in Escherichia coli (see menaquinol-8 biosynthesis) [PMID 8626063]. With the isolation and functional confirmation of the homolog genes in Synechocystis encoding for MONOMER-13822, MONOMER-13896 [PMID 10722690], demethylphylloquinol methyltransferase [PMID 11772039], MONOMER-13897 and O-succinylbenzoate synthase, most of the enzymatic steps of the phylloquinone bisoynthesis have been determined and proven to be highly identical with those in the menaquinone biosynthesis. The biosynthesis of certain components of the multienzyme complex PS I (such as phylloquinone) in cyanobacteria and plants have been found to follow analogous routes, including corresponding enzymatic activities, reflecting the phylogenetic origin of PS I in photosynthetic microbes. About this Pathway: The enzymatic steps involved in the biosynthesis of phylloquinone in cyanobacteria and plants are almost identical to the biosynthetic route leading to the microbial complement menaquinone. The discernible step between phylloquinone and menaquinone biosynthesis is the prenylation of 1,4-dihydroxy-2-naphthoate (DHNA). The DHNA phytyltransferase catalyzes the attachment of a C-20 phytyl side chain leading to demethylphylloquinone [PMID 15686525], whereas microbial DHNA prenyltransferases attache a multiprenyl side chain, forming demethylmenaquinones. The length of the side chain varies among different species. It has been found that phylloquinone is not absolutely required for efficient electron transfer in PS I [PMID 10722690]. At least in Synechocystis sp. PCC 6803, benzoquinones such as plastoquinone-9, which usually act as secondary electron acceptors in PS II [PMID 11470786, 15681848], can efficiently replace phylloquinone in the A1-site of PS I as a one-electron cofactor. However, as shown in both Arabidopsis and Synechocystis sp. PCC 6803 mutants, the deficiency of phylloquinone causes distortions in the thylakoid structure of chloroplasts, decreases the content of PS I, and affects the functionality of PS II [PMID 15686525].
